A KEGG organism pathway
Organism: Carlito syrichta (Philippine tarsier) (Eukaryotes > Animals > Mammals > Primates)
Derived from the reference map by orthology, which does not show that the pathway is active here.

[Interactions and regulation (reference wiring, genes placed by orthology)]
- C3 activates Complement C3(H2O).
- Complement C3(H2O) activates Complement C3(H2O)/Complement factor Bb.
- Complement C3(H2O)/Complement factor Bb activates C3.
- C3 activates Complement component 3b.
- SERPINC1/SERPINA5 inhibits Coagulation factor IXa.
- The complex of Coagulation factor IXa + Coagulation factor VIIIa activates F10.
- F10 activates Coagulation factor Xa.
- The complex of VWF + 103274839 [F8] activates Coagulation factor VIIIa.
- SERPINC1/SERPING1 inhibits Coagulation factor XIa, Coagulation factor XIIa and Plasma kallikrein.
- Coagulation factor XIIa activates F11 and KLKB1.
- F11 activates Coagulation factor XIa.
- Coagulation factor XIa activates F9.
- F9 activates Coagulation factor IXa.
- KLKB1 activates Plasma kallikrein.
- Plasma kallikrein activates KNG1 and PLG.
- KNG1 activates Bradykinin.
- Bradykinin activates BDKRB1/BDKRB2.
- PLG activates Plasmin.
- Plasmin activates C3 and C5.
- C3 activates C3a anaphylatoxin.
- C3a anaphylatoxin activates C3AR1.
- C5 activates Complement component 5b and C5a anaphylatoxin.
- C5a anaphylatoxin activates C5AR1.
- SERPING1 inhibits C1QA group (C1QA, C1QB, C1QC, C1S) and the complex of 103253632 [MBL]/103258912 [MBL] + MASP1/MASP2.
- C1QA group activates 103271303 [C4] and C2.
- 103271303 [C4] activates Complement component 4b/Complement component 2a.
- Complement component 4b/Complement component 2a activates C3.
- C2 activates Complement component 4b/Complement component 2a.
- The complex of 103253632 [MBL]/103258912 [MBL] + MASP1/MASP2 activates 103271303 [C4] and C2.
- TFPI inhibits Coagulation factor VIIa and Coagulation factor Xa.
- The complex of F3 + Coagulation factor VIIa activates F10.
- The complex of Coagulation factor Xa + Coagulation factor Va activates F2.
- F2 activates Thrombin.
- Thrombin activates FGA/FGB/FGG, F13A1/F13B, F2RL2, CPB2, C3 and C5.
- F13A1/F13B activates Coagulation factor XIIIa.
- CPB2 inhibits Plasmin.
- FGA/FGB/FGG activates Fibrin.
- F5 activates Coagulation factor Va.
- SERPINA5 inhibits APC.
- APC inhibits SERPINE1/SERPINA5/SERPINE2.
- SERPINE1/SERPINA5/SERPINE2 inhibits PLAT and PLAU.
- PLAU activates PLG and PLAUR.
- PLAT activates PLG.
- Complement component 3b activates Complement component 3b/Complement factor Bb.
- Complement component 3b/Complement factor Bb activates C3.
- SERPINC1/SERPINA5 inhibits Coagulation factor Xa.
- The complex of Thrombin + THBD + PROCR activates PROC.
- PROC activates APC.
- The complex of APC + PROS1 inhibits Coagulation factor Va and Coagulation factor VIIIa.
- A2M inhibits PLAU.
- SERPINA1/SERPING1 inhibits PLAU.
- The complex of C4BPA group (C4BPA, C4BPB, CD46, 103266810 [C4BPA]) + CFI activates Complement component 4b.
- Complement component 4b/Complement component 2a/Complement component 3b activates C5.
- Complement component 3b/Complement factor Bb activates C5.
- The complex of CFI + CD46 activates Complement component 3b.
- Complement component 3b activates VSIG4.
- SERPINC1 group (SERPINC1, SERPINA5, SERPIND1, SERPINE2) inhibits Thrombin.
- A2M inhibits Thrombin.
- A2M inhibits Plasmin.
- SERPINF2 group (SERPINF2, SERPINA1, SERPINE2, SERPING1) inhibits Plasmin.
- CD59 inhibits Complement component 5b.
- CFI activates Complement iC3b.
- Complement iC3b activates VSIG4, CR2, ITGAM/ITGB2/103272700 [ITGB2] and ITGAX/ITGB2/103272700 [ITGB2].
- Complement component 3d activates CR2.
- CLU inhibits Complement component 5b.
- VTN inhibits the complex of C6 group (C6, C7, C8A, C8B, C9) + Complement component 5b.

[Genes]
- CPB2 (103264476): carboxypeptidase B2 [K01300; EC 3.4.17.20]
- F2 (103267776): prothrombin isoform X1 [K01313; EC 3.4.21.5]
- F10 (103250561): coagulation factor X isoform X1 [K01314; EC 3.4.21.6]
- PLG (103270361): plasminogen [K01315; EC 3.4.21.7]
- F9 (103264135): coagulation factor IX isoform X1 [K01321; EC 3.4.21.22]
- F11 (103271966): coagulation factor XI [K01323; EC 3.4.21.27]
- KLKB1 (103271965): plasma kallikrein [K01324; EC 3.4.21.34]
- C1S (103252208): complement C1s subcomponent [K01331; EC 3.4.21.42]
- C2 (103271297): complement C2 isoform X1 [K01332; EC 3.4.21.43]
- CFI (103267946): complement factor I [K01333; EC 3.4.21.45]
- CFB (103271298): complement factor B [K01335; EC 3.4.21.47]
- PLAT (103256845): tissue-type plasminogen activator [K01343; EC 3.4.21.68]
- PROC (103249460): vitamin K-dependent protein C [K01344; EC 3.4.21.69]
- PLAU (103271491): urokinase-type plasminogen activator isoform X1 [K01348; EC 3.4.21.73]
- KNG1 (103258701): kininogen-1 isoform X1 [K03898]
- 103274839: coagulation factor VIII [K03899]
- VWF (103271056): LOW QUALITY PROTEIN: von Willebrand factor [K03900]
- F3 (103277194): coagulation factor III (tissue factor) [K03901]
- F5 (103263684): coagulation factor V (labile factor) [K03902]
- FGA (103268042): fibrinogen alpha chain [K03903]
- FGB (103268043): fibrinogen beta chain isoform X1 [K03904]
- FGG (103268041): fibrinogen gamma chain isoform X1 [K03905]
- F13B (103267126): coagulation factor XIII B polypeptide [K03906]
- THBD (110595802): thrombomodulin [K03907]
- PROS1 (103264253): protein S [K03908]
- TFPI (103276413): tissue factor pathway inhibitor [K03909]
- A2M (103261840): alpha-2-macroglobulin [K03910]
- SERPINC1 (103258213): antithrombin-III [K03911]
- SERPIND1 (103271338): heparin cofactor 2 [K03912]
- SERPINA5 (103265384): protein C inhibitor [K03913]
- BDKRB1 (103254082): B1 bradykinin receptor [K03915]
- BDKRB2 (103254072): B2 bradykinin receptor [K03916]
- F13A1 (103272977): coagulation factor XIII A chain [K03917; EC 2.3.2.13]
- SERPINE1 (103271187): plasminogen activator inhibitor 1 [K03982]
- SERPINF2 (103265762): alpha-2-antiplasmin [K03983]
- SERPINA1 (103250402): alpha-1-antitrypsin [K03984]
- PLAUR (103252642): plasminogen activator, urokinase receptor [K03985]
- C1QA (103260011): complement C1q subcomponent subunit A [K03986]
- C1QB (103260015): complement C1q subcomponent subunit B [K03987]
- C1QC (110595608): complement C1q subcomponent subunit C [K03988]
- 103271303: complement C4-A isoform X1 [K03989]
- C3 (103263117): complement C3 [K03990]
- 103253632: mannose-binding protein C [K03991]
- 103258912: mannose-binding protein A-like [K03991]
- MASP1 (103258708): mannan-binding lectin serine protease 1 isoform X1 [K03992; EC 3.4.21.-]
- MASP2 (103252233): mannan-binding lectin serine protease 2 [K03993; EC 3.4.21.104]
- C5 (103258021): complement C5 isoform X1 [K03994]
- C6 (103272410): complement component C6 [K03995]
- C7 (103254430): complement component C7 [K03996]
- C8A (103255085): complement component C8 alpha chain [K03997]
- C8B (103255086): complement component C8 beta chain isoform X1 [K03998]
- C9 (103269067): complement component C9 [K04000]
- SERPING1 (103251440): plasma protease C1 inhibitor [K04001]
- C4BPA (103266809): complement component 4 binding protein alpha [K04002]
- 103266810: complement component 4 binding protein alpha [K04002]
- C4BPB (103266801): complement component 4 binding protein beta [K04003]
- CD55 (103266802): complement decay-accelerating factor isoform X2 [K04006]
- CD46 (103270783): membrane cofactor protein isoform X1 [K04007]
- CD59 (103266153): CD59 glycoprotein isoform X1 [K04008]
- C3AR1 (103273622): C3a anaphylatoxin chemotactic receptor [K04009]
- C5AR1 (103255433): C5a anaphylatoxin chemotactic receptor 1 [K04010]
- CR2 (103270786): complement receptor type 2 isoform X1 [K04012]
- F2RL2 (103268738): coagulation factor II (thrombin) receptor-like 2 [K04235]
- VTN (103269135): vitronectin [K06251]
- ITGAM (103264400): integrin alpha-M [K06461]
- ITGAX (103249796): integrin alpha-X [K06462]
- ITGB2 (103263899): integrin beta-2 [K06464]
- 103272700: integrin beta-2-like [K06464]
- PROCR (103272794): protein C receptor, endothelial (EPCR) [K06557]
- SERPINE2 (103269669): glia-derived nexin [K16643]
- CLU (103268916): clusterin [K17252]
- VSIG4 (103274406): V-set and immunoglobulin domain-containing protein 4 [K19822]
- 103265691: complement factor H-related protein 1/2/3 [K23815]
- 103267125: complement factor H-related protein 4 [K23816]
- ADTRP (103264750): androgen-dependent TFPI-regulating protein [K29010]

This pathway is Complement and coagulation cascades - Carlito syrichta (Philippine tarsier).
KEGG pathway csyr04610
Class: Organismal Systems > Immune system
